# Cell cycle organisation > DNA replication > elongation > DNA polymerase delta complex > component POLD2

Organism: Carica papaya
Source: MapMan bin assignment (PLAZA 5.0)

Genes assigned to this bin (1):
- Cpa.g.sc85.67

Identifier: 13.2.3.2.2
Parent bin: Cell cycle organisation > DNA replication > elongation > DNA polymerase delta complex
